Pyruvate fermentation to lactate in Ramlibacter pinisoli

Class: Fermentation. Proteins placed by automatic annotation (unreviewed entries).

Sub-pathway: (S)-lactate from pyruvate
Step 1 of 1: L-lactate dehydrogenase (EC 1.1.1.27). Genes: ldh (GON04_16050, A0A6N8IYB2)
  (S)-lactate + NAD(+) = pyruvate + NADH + H(+) [RHEA:23444]
